GMP biosynthesis in Solibacillus isronensis B3W22

Class: Purine metabolism. Proteins placed by automatic annotation (unreviewed entries).

Sub-pathway: GMP from XMP (L-Gln route)
Step 1 of 1: GMP synthase (glutamine-hydrolyzing) (EC 6.3.5.2). Genes: guaA (B857_03579, K1KMA8)
  XMP + L-glutamine + ATP + H2O = GMP + L-glutamate + AMP + diphosphate + 2 H(+) [RHEA:11680]
